EMBL GEMs Streptomyces turgidiscabies Car8: Amino acids and related molecules
Organism: Streptomyces turgidiscabies Car8
10 reactions and 7 genes.
The model file names no subsystems; reactions are grouped by the subsystem or pathway that their identifiers have in BiGG, VMH, KEGG or MetaCyc, so a group may be only a fragment of its pathway.

reaction | equation | compartment | EC | gene rule | PMID
DAAOP: D alanyl aminopeptidase | D-Alanyl-D-alanine + H2O => 2 D-Alanine | extracellular space | 3.4.13.22 | PV735_RS00670 [WP_006377314_1] | -
DHAD3: Dihydroxy acid dehydratase  2 3 dihydroxy 3 methylpentanoate | (R)-2,3-Dihydroxy-3-methylpentanoate => H2O + R 2 Oxo 3 methylpentanoate | cytosol | - | araD [WP_006381730_1] | -
ILEDHr: Isoleucine dehydrogenase | H2O + L-Isoleucine + NAD+ <=> H+ + NADH + Ammonium + R 2 Oxo 3 methylpentanoate | cytosol | 1.4.1.20, 1.4.1.9 | PV735_RS43090 [WP_006377266_1] | -
GGTAe2: Gamma glutamyltransferase | Reduced glutathione + H2O <=> Cys-Gly + L-Glutamate | extracellular space | 3.4.19, 3.4.19.13 | ggt [WP_006377689_1] | -
IZPN_1: Imidazolonepropionase | H2O + 4-Imidazolone-5-propanoate => N-Formimidoyl-L-glutamate | cytosol | 3.5.2, 3.5.2.7 | hutI [WP_006380487_1] | -
RHCYS: 5 deoxyribos 5 ylhomocysteinase | H2O + S-Ribosyl-L-homocysteine => L-Homocysteine + D-Ribose | cytosol | 4.4.1.21 | - | -
SALADC2: Sulfinoalanine decarboxylase | L-Cysteate => CO2 + Taurine | cytosol | 4.1.1.15, 4.1.1.29 | - | -
OCBT_1: Ornithine carbamoyltransferase | Carbamoyl phosphate + L Ornithine <=> L-Citrulline + H+ + Phosphate | cytosol | 2.1.3.3 | PV735_RS46250 [WP_006378433_1] | -
ORNTA_1: Ornithine transaminase | 2-Oxoglutarate + L Ornithine => L-Glutamate + L-Glutamate 5-semialdehyde | cytosol | 2.6.1.13 | rocD [WP_006373400_1] | -
ORNTAC_1: Ornithine transacetylase | N2-Acetyl-L-ornithine + L-Glutamate <=> N-Acetyl-L-glutamate + L Ornithine | cytosol | 2.3.1.35 | - | -

Genes: PV735_RS00670, araD, ggt, PV735_RS43090, hutI, PV735_RS46250, rocD